# Carotenoid biosynthesis - Planococcus plakortidis
KEGG pathway ppla00906
Organism: Planococcus plakortidis (Prokaryotes > Bacteria > Bacilli > Planococcus)
The steps and any description are KEGG's general ones. This genome's genes are matched to them by orthology.
Class: Metabolism > Metabolism of terpenoids and polyketides

## Staphyloxanthin biosynthesis, bacteria, farnesyl-PP => staphyloxanthin (module M01038, partly present)
1) trans,trans-Farnesyl diphosphate => Presqualene diphosphate. 2 trans,trans-Farnesyl diphosphate <=> Diphosphate + Presqualene diphosphate (R00702, EC 2.5.1.96). Catalysed by 4,4'-diapophytoene synthase: BBI15_09590.
2) Presqualene diphosphate => 4,4'-Diapophytoene. Presqualene diphosphate <=> 4,4'-Diapophytoene + Diphosphate (R09793, EC 2.5.1.96). Catalysed by 4,4'-diapophytoene synthase: BBI15_09590.
3) 4,4'-Diapophytoene => 4,4'-Diaponeurosporene. 4,4'-Diapophytoene + 3 FAD <=> 4,4'-Diaponeurosporene + 3 FADH2 (R07653, EC 1.3.8.2). Catalysed by 4,4'-diapophytoene desaturase: BBI15_09600.
4) 4,4'-Diaponeurosporene => 4,4'-Diaponeurosporen-4-al. 4,4'-Diaponeurosporene + 2 Reduced acceptor + 2 Oxygen <=> 4,4'-Diaponeurosporen-4-al + 2 Acceptor + 3 H2O (R09727, EC 1.14.99.44). Catalysed by diapolycopene oxygenase: BBI15_09585, BBI15_15430.
5) 4,4'-Diaponeurosporen-4-al => 4,4'-Diaponeurosporenic acid. 4,4'-Diaponeurosporen-4-al + Reduced acceptor + Oxygen <=> 4,4'-Diaponeurosporenic acid + Acceptor + H2O (R09728, EC 1.2.99.-). Catalysed by diapolycopene oxygenase: BBI15_09585, BBI15_15430.
6) 4,4'-Diaponeurosporenic acid => Glucosyl-4,4'-diaponeurosporenoate. Reaction R07655. No gene is listed for this step.
7) Glucosyl-4,4'-diaponeurosporenoate => Staphyloxanthin. Reaction R07656. No gene is listed for this step.

## Further reactions
15-cis-Phytoene => all-trans-Phytofluene. 15-cis-Phytoene + Acceptor <=> all-trans-Phytofluene + Reduced acceptor (R09692, EC 1.3.99.28, 1.3.99.29, 1.3.99.31). Catalysed by phytoene desaturase: BBI15_09595.
all-trans-Phytofluene => all-trans-zeta-Carotene. all-trans-Phytofluene + Acceptor <=> all-trans-zeta-Carotene + Reduced acceptor (R04787, EC 1.3.99.28, 1.3.99.29, 1.3.99.31). Catalysed by phytoene desaturase: BBI15_09595.
all-trans-zeta-Carotene => all-trans-Neurosporene. all-trans-zeta-Carotene + Reduced acceptor + Oxygen <=> all-trans-Neurosporene + 2 H2O + Acceptor (R04798, EC 1.3.99.26, 1.3.99.28, 1.3.99.31). Catalysed by phytoene desaturase: BBI15_09595.
all-trans-Neurosporene => Lycopene. all-trans-Neurosporene + Reduced acceptor + Oxygen <=> Lycopene + Acceptor + 2 H2O (R04800, EC 1.3.99.26, 1.3.99.31). Catalysed by phytoene desaturase: BBI15_09595.
4,4'-Diaponeurosporene => 4,4'-Diaponeurosporenic acid. 4,4'-Diaponeurosporene + 3 Reduced acceptor + 3 Oxygen <=> 4,4'-Diaponeurosporenic acid + 3 Acceptor + 4 H2O (R07654). Catalysed by diapolycopene oxygenase: BBI15_09585, BBI15_15430.
4,4'-Diaponeurosporene => 4,4'-Diapolycopene. 4,4'-Diaponeurosporene + FAD <=> 4,4'-Diapolycopene + FADH2 (R09746, EC 1.3.8.2). Catalysed by 4,4'-diapophytoene desaturase: BBI15_09600.
4,4'-Diapolycopene => 4,4'-Diapolycopenedial. 4,4'-Diapolycopene + 4 Reduced acceptor + 4 Oxygen <=> 4,4'-Diapolycopenedial + 4 Acceptor + 6 H2O (R09671, EC 1.14.99.44). Catalysed by diapolycopene oxygenase: BBI15_09585, BBI15_15430.
